One subsystem of AGORA2 Prevotella oralis ATCC 33269, a genome-scale metabolic model of Prevotella oralis ATCC 33269, version 2.01: 11 reactions and 14 genes.
Reactions are grouped by the subsystem they have in other AGORA2 strains.

- D-Erythrose 4-phosphate + H2O + Phosphoenolpyruvate -> 2-Dehydro-3-deoxy-D-arabino-heptonate 7-phosphate + phosphate in the cytoplasm. 3-deoxy-D-arabino-heptulosonate 7-phosphate synthetase (EC 4.1.2.15), encoded by g.3533.peg.44 and unknown genes. MetaNetX MNXR1486.
- 2-Dehydro-3-deoxy-D-arabino-heptonate 7-phosphate -> 3-Dehydroquinate + phosphate in the cytoplasm. 3-dehydroquinate synthase (EC 4.2.3.4), encoded by g.3533.peg.2299. MetaNetX MNXR1594.
- 3-Dehydroquinate -> 3-Dehydroshikimate + H2O in the cytoplasm. 3-dehydroquinate dehydratase, irreversible (EC 4.2.1.10), encoded by g.3533.peg.492. MetaNetX MNXR55233.
- 3-Dehydroshikimate + H+ + NADPH <-> NADP+ + Shikimate in the cytoplasm. shikimate dehydrogenase (EC 1.1.1.25), encoded by g.3533.peg.1123. MetaNetX MNXR55917.
- ATP + Shikimate -> ADP + H+ + Shikimate 5-phosphate in the cytoplasm. shikimate kinase (EC 2.7.1.71), encoded by 873533.3.1088_1.peg. MetaNetX MNXR4842.
- Phosphoenolpyruvate + Shikimate 5-phosphate <-> 5-O-(1-Carboxyvinyl)-3-phosphoshikimate + phosphate in the cytoplasm. 3-phosphoshikimate 1-carboxyvinyltransferase (EC 2.5.1.19), encoded by 873533.3.652_6.peg. MetaNetX MNXR4464.
- 5-O-(1-Carboxyvinyl)-3-phosphoshikimate -> chorismate + phosphate in the cytoplasm. chorismate synthase (EC 4.2.3.5), encoded by 873533.3.1678.peg. MetaNetX MNXR1160.
- chorismate -> Prephenate in the cytoplasm. chorismate mutase (EC 5.4.99.5), encoded by 873533.3.125.peg. MetaNetX MNXR1159.
- L-Arogenate + Oxaloacetate <-> L-aspartate + Prephenate in the cytoplasm. L-arogenate:2-oxoglutarate aminotransferase (EC 2.6.1.57), encoded by 873533.3.126_21_16.peg or 873533.3.126_21_16.peg or 873533.3.2137_20.peg or 873533.3.288_21.peg or 873533.3.347_21.peg or 873533.3.788_21.peg. MetaNetX MNXR8691.
- H+ + Prephenate -> CO2 + H2O + keto-phenylpyruvate in the cytoplasm. prephenate dehydratase (EC 4.2.1.51), encoded by 873533.3.127_13.peg. MetaNetX MNXR4404.
- 2-Oxoglutarate + L-phenylalanine <-> L-glutamate + keto-phenylpyruvate in the cytoplasm. Phenylalanine Transaminase (EC 2.6.1.1, 2.6.1.42, 2.6.1.5, 2.6.1.57, 2.6.1.58, 2.6.1.9), encoded by 873533.3.126_21_16.peg or 873533.3.126_21_16.peg or 873533.3.2137_20.peg or 873533.3.288_21.peg or 873533.3.347_21.peg or 873533.3.788_21.peg. Rhea 25155; KEGG R00694; MetaNetX MNXR102631.

Genes: 873533.3.125.peg, 873533.3.1678.peg, g.3533.peg.44, g.3533.peg.2299, g.3533.peg.492, 873533.3.126_21_16.peg, 873533.3.2137_20.peg, 873533.3.288_21.peg, 873533.3.347_21.peg, 873533.3.788_21.peg, 873533.3.127_13.peg, 873533.3.652_6.peg, g.3533.peg.1123, 873533.3.1088_1.peg

Subsystem: Phenylalanine metabolism